Organism: Vanilla planifolia
Source: MapMan bin assignment (PLAZA 5.0)

Activity (6):
HPP92_004761, HPP92_012268, HPP92_013565, HPP92_027900, HPP92_027901, HPP92_027902

Activity (13):
HPP92_005199, HPP92_007997, HPP92_009312, HPP92_012062, HPP92_015915, HPP92_015940, HPP92_018473, HPP92_018488, HPP92_020145, HPP92_022785, HPP92_025062, HPP92_025985, HPP92_026005

Activity (6):
HPP92_007650, HPP92_009157, HPP92_012435, HPP92_017047, HPP92_017048, HPP92_026463

Phytosulfokine activity (8):
HPP92_007302 HPP92_007708 HPP92_009053 HPP92_011513 HPP92_011519 HPP92_011566 HPP92_015705 HPP92_026657

Activity (4):
HPP92_004110, HPP92_016128, HPP92_017687, HPP92_027069

Activity (6):
HPP92_003441, HPP92_010216, HPP92_010634, HPP92_013399, HPP92_017191, HPP92_018417

Activity (5):
HPP92_004854, HPP92_021666, HPP92_001095, HPP92_023878, HPP92_027385

Activity (8):
HPP92_027005, HPP92_026000, HPP92_000677, HPP92_006626, HPP92_018137, HPP92_005548, HPP92_012600, HPP92_001492

Activity (3):
HPP92_006455, HPP92_006451, HPP92_011545

Activity (8):
HPP92_000634, HPP92_014479, HPP92_017273, HPP92_019699, HPP92_019898, HPP92_021437, HPP92_025962, HPP92_027098

Activity (3):
HPP92_005347 HPP92_008963 HPP92_002598

MapMan bin: Phytohormone action > signalling peptides > NCRP (non-cysteine-rich-peptide) category
Identifier: 11.10.1
Parent bin: Phytohormone action > signalling peptides
Child terms with annotated genes: Phytohormone action > signalling peptides > NCRP (non-cysteine-rich-peptide) category > PIP/PIPL-peptide activity (6); Phytohormone action > signalling peptides > NCRP (non-cysteine-rich-peptide) category > CLE-peptide activity (13); Phytohormone action > signalling peptides > NCRP (non-cysteine-rich-peptide) category > PNP-peptide activity (6); Phytohormone action > signalling peptides > NCRP (non-cysteine-rich-peptide) category > phytosulfokine activity (8); Phytohormone action > signalling peptides > NCRP (non-cysteine-rich-peptide) category > CEP-peptide activity (4); Phytohormone action > signalling peptides > NCRP (non-cysteine-rich-peptide) category > CIF-peptide activity (6); Phytohormone action > signalling peptides > NCRP (non-cysteine-rich-peptide) category > IDL-peptide activity (5); Phytohormone action > signalling peptides > NCRP (non-cysteine-rich-peptide) category > DVL/ROT-peptide activity (8); Phytohormone action > signalling peptides > NCRP (non-cysteine-rich-peptide) category > TDL-peptide activity (3); Phytohormone action > signalling peptides > NCRP (non-cysteine-rich-peptide) category > GLV/RGF/CLEL-peptide activity (8); Phytohormone action > signalling peptides > NCRP (non-cysteine-rich-peptide) category > CLE-TDIF-peptide activity (3)
